MapMan bin: Cell cycle organisation > mitosis and meiosis > sister chromatid separation > cohesin dissociation > separase (ESP1)
Species: Secale cereale
Database: MapMan bin assignment (PLAZA 5.0)
Identifier: 13.3.4.4.3
Parent bin: Cell cycle organisation > mitosis and meiosis > sister chromatid separation > cohesin dissociation

Genes assigned to this bin (3):
- GWHGASIY011910
- GWHGASIY011908
- GWHGASIY033423
